# Glycolysis / Gluconeogenesis - Thermocrinis ruber
KEGG pathway trd00010
Organism: Thermocrinis ruber (Prokaryotes > Bacteria > Aquificota > Thermocrinis)
The steps and any description are KEGG's general ones. This genome's genes are matched to them by orthology.
Class: Metabolism > Carbohydrate metabolism

[Gluconeogenesis, oxaloacetate => fructose-6P (module M00003, partly present)]
1) Oxaloacetate => Phosphoenolpyruvate. Reaction R00431 or R00726 or R00341. No gene is listed for this step.
2) Phosphoenolpyruvate <=> 2-Phospho-D-glycerate. 2-Phospho-D-glycerate <=> Phosphoenolpyruvate + H2O (R00658, EC 4.2.1.11). Catalysed by enolase 1/2/3: eno (THERU_05590).
3) 2-Phospho-D-glycerate <=> 3-Phospho-D-glycerate (R01518, EC 5.4.2.12). Catalysed by 2,3-bisphosphoglycerate-independent phosphoglycerate mutase: THERU_00075.
4) 3-Phospho-D-glycerate <=> 3-Phospho-D-glyceroyl phosphate. ATP + 3-Phospho-D-glycerate <=> ADP + 3-Phospho-D-glyceroyl phosphate (R01512, EC 2.7.2.3). Catalysed by phosphoglycerate kinase: pgk (THERU_07030).
5) 3-Phospho-D-glyceroyl phosphate <=> D-Glyceraldehyde 3-phosphate. D-Glyceraldehyde 3-phosphate + Orthophosphate + NAD+ <=> 3-Phospho-D-glyceroyl phosphate + NADH + H+ (R01061, EC 1.2.1.12). Catalysed by glyceraldehyde 3-phosphate dehydrogenase (phosphorylating): gapA (THERU_02805).
6) D-Glyceraldehyde 3-phosphate <=> Glycerone phosphate (R01015, EC 5.3.1.1). Catalysed by triosephosphate isomerase (TIM): tpiA (THERU_02560).
7) Glycerone phosphate + D-Glyceraldehyde 3-phosphate <=> D-Fructose 1,6-bisphosphate. D-Fructose 1,6-bisphosphate <=> Glycerone phosphate + D-Glyceraldehyde 3-phosphate (R01068, EC 4.1.2.13). Catalysed by fructose 1,6-bisphosphate aldolase/phosphatase: THERU_06875; fructose-bisphosphate aldolase / 2-amino-3,7-dideoxy-D-threo-hept-6-ulosonate synthase: THERU_03185.
8) D-Fructose 1,6-bisphosphate => D-Fructose 6-phosphate. D-Fructose 1,6-bisphosphate + H2O <=> D-Fructose 6-phosphate + Orthophosphate (R00762, EC 3.1.3.11). Catalysed by fructose 1,6-bisphosphate aldolase/phosphatase: THERU_06875.

[Further reactions]
* alpha-D-Glucose 6-phosphate <=> D-Fructose 6-phosphate (R13199, EC 5.3.1.9). Catalysed by glucose/mannose-6-phosphate isomerase: THERU_00250.
* Pyruvate <=> Acetyl-CoA. 2 Reduced ferredoxin + Acetyl-CoA + CO2 + 2 H+ <=> 2 Oxidized ferredoxin + Pyruvate + CoA (R01196, EC 1.2.7.1). Catalysed by pyruvate ferredoxin oxidoreductase alpha subunit: THERU_03295, THERU_06515; pyruvate ferredoxin oxidoreductase beta subunit: THERU_03300, THERU_06520; pyruvate ferredoxin oxidoreductase gamma subunit: THERU_03305, THERU_06525.
* Enzyme N6-(dihydrolipoyl)lysine <=> Enzyme N6-(lipoyl)lysine. Enzyme N6-(dihydrolipoyl)lysine + NAD+ <=> Enzyme N6-(lipoyl)lysine + NADH + H+ (R07618, EC 1.8.1.4). Catalysed by dihydrolipoyl dehydrogenase: THERU_00880.
* alpha-D-Glucose 6-phosphate <=> beta-D-Glucose 6-phosphate (R02739, EC 5.3.1.9). Catalysed by glucose/mannose-6-phosphate isomerase: THERU_00250.
* alpha-D-Glucose 6-phosphate <=> beta-D-Fructose 6-phosphate (R02740, EC 5.3.1.9). Catalysed by glucose/mannose-6-phosphate isomerase: THERU_00250.
* Pyruvate <=> Phosphoenolpyruvate. ATP + Pyruvate + H2O <=> AMP + Phosphoenolpyruvate + Orthophosphate (R00199, EC 2.7.9.2). Catalysed by pyruvate, water dikinase: THERU_05300.
* Acetate => Acetyl-CoA. ATP + Acetate + CoA <=> AMP + Diphosphate + Acetyl-CoA (R00235, EC 6.2.1.1). Catalysed by acetyl-CoA synthetase: THERU_06760.
